Fatty acid biosynthesis - Treponema paraluiscuniculi Cuniculi A
KEGG pathway tpl00061
Organism: Treponema paraluiscuniculi Cuniculi A (Prokaryotes > Bacteria > Spirochaetota > Treponema)
Derived from the reference map by orthology, which does not show that the pathway is active here.
Class: Metabolism > Lipid metabolism

Reactions:
* Hexadecanoic acid => Palmitoyl-CoA. ATP + Hexadecanoic acid + CoA <=> AMP + Palmitoyl-CoA + Diphosphate (R01280, EC 6.2.1.3). Catalysed by long-chain-fatty-acid---CoA ligase: fadD1 (TPCCA_0145), fadD2 (TPCCA_0812).
* Long-chain fatty acid => Long-chain acyl-CoA. ATP + Long-chain fatty acid + CoA <=> AMP + Diphosphate + Long-chain acyl-CoA (R00390, EC 6.2.1.3). Catalysed by long-chain-fatty-acid---CoA ligase: fadD1, fadD2.

Other genes on the map:
* acpP (TPCCA_0808): acyl carrier protein [K02078]

Modules complete in this genome:
* beta-Oxidation, acyl-CoA synthesis (M00086)
